Organism: Sporolactobacillus laevolacticus DSM 442. Proteins placed by automatic annotation (unreviewed entries).

Sub-pathway: FMN from riboflavin (ATP route)
Step 1 of 1: riboflavin kinase (EC 2.7.1.26); FAD synthase (EC 2.7.7.2). Genes: P343_02765 (V6J1I0)
  riboflavin + ATP = FMN + ADP + H(+) [RHEA:14357]
  FMN + ATP + H(+) = FAD + diphosphate [RHEA:17237]

Pathway: FMN biosynthesis (cofactor biosynthesis) in Sporolactobacillus laevolacticus DSM 442.
